sucrose biosynthesis II in Aureococcus anophagefferens
Subsystem of phaeogem Aureococcus anophagefferens, a genome-scale metabolic model of Aureococcus anophagefferens. It holds 4 reactions and 26 genes.

- UTP + α-D-glucopyranose 1-phosphate + H+ <-> UDP-α-D-glucose + diphosphate in the cytosol. UTP:alpha-D-glucose-1-phosphate uridylyltransferase, encoded by (EGB06594) or (EGB08720) or (EGB10569) or (EGB07425) or (EGB02217 and EGB02922) or (EGB08849 and EGB11484 and EGB01938) or (EGB08721) or (EGB10023) or (EGB11206).
- D-glucopyranose + ATP -> D-glucopyranose 6-phosphate + ADP + H+ in the cytosol. ATP:D-glucose 6-phosphotransferase, encoded by (EGB09445) or (EGB05463 and EGB03638) or (EGB11099) or (EGB06185) or (EGB12006).
- α-D-glucopyranose 1-phosphate <-> D-glucopyranose 6-phosphate in the cytosol. alpha-D-Glucose 1-phosphate 1,6-phosphomutase, encoded by (EGB08720) or (EGB09680) or (EGB05774) or (EGB03482) or (EGB08721) or (EGB08391).
- α-D-glucose 6-phosphate <-> β-D-fructofuranose 6-phosphate in the cytosol. beta-D-Glucose 6-phosphate ketol-isomerase, encoded by (EGB11963) or (EGB11550) or (EGB06990) or (EGB08936).